Organism: Allorhodopirellula heiligendammensis. Proteins placed by automatic annotation (unreviewed entries).

Sub-pathway: L-seryl-tRNA(Sec) from L-serine and tRNA(Sec)
Step 1 of 1: serine--tRNA ligase (EC 6.1.1.11). Genes: serS (Poly21_06010, A0A5C6C6M3)
  tRNA(Ser) + L-serine + ATP = L-seryl-tRNA(Ser) + AMP + diphosphate + H(+) [RHEA:12292]
  tRNA(Sec) + L-serine + ATP = L-seryl-tRNA(Sec) + AMP + diphosphate + H(+) [RHEA:42580]

Pathway: selenocysteinyl-tRNA(Sec) biosynthesis (aminoacyl-trna biosynthesis) in Allorhodopirellula heiligendammensis.
